Organism: Mytilus galloprovincialis. Proteins placed by automatic annotation (unreviewed entries).

Member: diphosphomevalonate decarboxylase (EC 4.1.1.33). Genes: MGAL_10B001262 (A0A8B6CEN3)
  (R)-5-diphosphomevalonate + ATP = isopentenyl diphosphate + ADP + CO2 + phosphate [RHEA:23732]
Member: 7-dehydrocholesterol reductase (EC 1.3.1.21). Genes: MGAL_10B034464 (A0A8B6EIM1)
  cholesterol + NADP(+) = 7-dehydrocholesterol + NADPH + H(+) [RHEA:23984]
  7-dehydrodesmosterol + NADPH + H(+) = desmosterol + NADP(+) [RHEA:46740]
Other members. Genes: MGAL_10B007128 (A0A8B6ESA8)

Pathway: cholesterol biosynthesis (steroid biosynthesis) in Mytilus galloprovincialis.
